Lipid metabolism > glycerolipid metabolism > phosphatidylserine biosynthesis > base-exchange pathway > base-exchange-type phosphatidylserine synthase
Arabidopsis thaliana, MapMan bin assignment (MapMan store resource 532)

Identifier: 5.2.6.1.1
Parent bin: Lipid metabolism > glycerolipid metabolism > phosphatidylserine biosynthesis > base-exchange pathway

Genes assigned to this bin (1):
- PSS1 (phosphatidyl serine synthase family protein)
